L-valine biosynthesis in Ancylobacter rudongensis

Class: Amino-acid biosynthesis. Proteins placed by automatic annotation (unreviewed entries).

Sub-pathway: L-valine from pyruvate
Step 1 of 4: acetolactate synthase (EC 2.2.1.6). Genes: SAMN05660859_1709 (A0A1G4RJQ6), SAMN05660859_1708 (A0A1G4RK39)
  2 pyruvate + H(+) = (2S)-2-acetolactate + CO2 [RHEA:25249]
Step 2 of 4: ketol-acid reductoisomerase (NADP(+)) (EC 1.1.1.86); ketol-acid reductoisomerase [NAD(P)(+)] (EC 1.1.1.383). Genes: ilvC (SAMN05660859_1704, A0A1G4RJH2)
  (2R)-2,3-dihydroxy-3-methylbutanoate + NADP(+) = (2S)-2-acetolactate + NADPH + H(+) [RHEA:22068]
  (2R,3R)-2,3-dihydroxy-3-methylpentanoate + NADP(+) = (S)-2-ethyl-2-hydroxy-3-oxobutanoate + NADPH + H(+) [RHEA:13493]
Step 3 of 4: dihydroxy-acid dehydratase (EC 4.2.1.9). Genes: ilvD (SAMN05660859_0680, A0A1G4PP66), ilvD (SAMN05660859_1007, A0A1G4Q6Y5)
  (2R)-2,3-dihydroxy-3-methylbutanoate = 3-methyl-2-oxobutanoate + H2O [RHEA:24809]
  (2R,3R)-2,3-dihydroxy-3-methylpentanoate = (S)-3-methyl-2-oxopentanoate + H2O [RHEA:27694]
Step 4 of 4: branched-chain-amino-acid transaminase (EC 2.6.1.42). Genes: ilvE (SAMN05660859_0627, A0A1G4PLM8)
  L-isoleucine + 2-oxoglutarate = (S)-3-methyl-2-oxopentanoate + L-glutamate [RHEA:24801]
  L-leucine + 2-oxoglutarate = 4-methyl-2-oxopentanoate + L-glutamate [RHEA:18321]
  L-valine + 2-oxoglutarate = 3-methyl-2-oxobutanoate + L-glutamate [RHEA:24813]
